Fatty acid beta-oxidation in Saitozyma podzolica

Class: Lipid metabolism. Proteins placed by automatic annotation (unreviewed entries).

Other members. Genes: EHS25_002465 (A0A427YE82), EHS25_006393 (A0A427YRQ7)
